Pathway: Terpenoid backbone biosynthesis - Candidatus Nitrosocaldus cavascurensis
KEGG pathway ncv00900
Organism: Candidatus Nitrosocaldus cavascurensis (Prokaryotes > Archaea > Nitrososphaerota > Nitrosocaldus)
Projected from a reference pathway through KEGG orthologs, so not all of it need apply to this organism.
Class: Metabolism > Metabolism of terpenoids and polyketides

## C5 isoprenoid biosynthesis, mevalonate pathway, archaea (module M00849, complete in this genome)
1) Acetyl-CoA <=> Acetoacetyl-CoA. 2 Acetyl-CoA <=> CoA + Acetoacetyl-CoA (R00238, EC 2.3.1.9). Catalysed by acetyl-CoA C-acetyltransferase: NCAV_0087, NCAV_0658.
2) Acetoacetyl-CoA + Acetyl-CoA => (S)-3-Hydroxy-3-methylglutaryl-CoA. (S)-3-Hydroxy-3-methylglutaryl-CoA + CoA <=> Acetyl-CoA + H2O + Acetoacetyl-CoA (R01978, EC 2.3.3.10). Catalysed by hydroxymethylglutaryl-CoA synthase: hcs (NCAV_1353).
3) (S)-3-Hydroxy-3-methylglutaryl-CoA <=> (R)-Mevalonate. (R)-Mevalonate + CoA + 2 NAD+ <=> (S)-3-Hydroxy-3-methylglutaryl-CoA + 2 NADH + 2 H+ (R02081, EC 1.1.1.88). Catalysed by hydroxymethylglutaryl-CoA reductase: hmgA (NCAV_0171).
4) (R)-Mevalonate => (R)-5-Phosphomevalonate. ATP + (R)-Mevalonate <=> ADP + (R)-5-Phosphomevalonate (R02245, EC 2.7.1.36). Catalysed by mevalonate kinase: mvk (NCAV_1516).
5) (R)-5-Phosphomevalonate => trans-Anhydromevalonate 5-phosphate. (R)-5-Phosphomevalonate <=> trans-Anhydromevalonate 5-phosphate + H2O (R12894, EC 4.2.1.182). Catalysed by phosphomecalonate degydratase small subunit: NCAV_0093; phosphomecalonate degydratase large subunit: NCAV_0094.
6) trans-Anhydromevalonate 5-phosphate => Isopentenyl phosphate. trans-Anhydromevalonate 5-phosphate <=> Isopentenyl phosphate + CO2 (R12895, EC 4.1.1.126). Catalysed by flavin prenyltransferase: ubiX (NCAV_1127); anhydromevalonate phosphate decarboxylase: NCAV_0139.
7) From the product of step 3: (R)-Mevalonate => (R)-Mevalonate 3-phosphate. Reaction R10779. No gene is listed for this step.
8) (R)-Mevalonate 3-phosphate => (R)-Mevalonate 3,5-bisphosphate. Reaction R10780. No gene is listed for this step.
9) (R)-Mevalonate 3,5-bisphosphate => Isopentenyl phosphate. Reaction R10781. No gene is listed for this step.
10) Isopentenyl phosphate => Isopentenyl diphosphate. ATP + Isopentenyl phosphate <=> ADP + Isopentenyl diphosphate (R10093, EC 2.7.4.26). Catalysed by isopentenyl phosphate kinase: NCAV_1517.
11) Isopentenyl diphosphate <=> Dimethylallyl diphosphate (R01123, EC 5.3.3.2). Catalysed by isopentenyl-diphosphate Delta-isomerase: fni (NCAV_1518).

## C10-C20 isoprenoid biosynthesis, bacteria (module M00364, complete in this genome)
1) Dimethylallyl diphosphate + Isopentenyl diphosphate => Geranyl diphosphate. Dimethylallyl diphosphate + Isopentenyl diphosphate <=> Diphosphate + Geranyl diphosphate (R01658, EC 2.5.1.1). Catalysed by geranylgeranyl diphosphate synthase, type I: gds (NCAV_1519).
2) Geranyl diphosphate + Isopentenyl diphosphate => trans,trans-Farnesyl diphosphate. Geranyl diphosphate + Isopentenyl diphosphate <=> Diphosphate + trans,trans-Farnesyl diphosphate (R02003, EC 2.5.1.10). Catalysed by geranylgeranyl diphosphate synthase, type I: gds.
3) trans,trans-Farnesyl diphosphate + Isopentenyl diphosphate => Geranylgeranyl diphosphate. trans,trans-Farnesyl diphosphate + Isopentenyl diphosphate <=> Diphosphate + Geranylgeranyl diphosphate (R02061, EC 2.5.1.29). Catalysed by geranylgeranyl diphosphate synthase, type I: gds.

## Further reactions
Geranylgeranyl diphosphate => tritrans,heptacis-Undecaprenyl diphosphate. Geranylgeranyl diphosphate + 7 Isopentenyl diphosphate <=> 7 Diphosphate + tritrans,heptacis-Undecaprenyl diphosphate (R09730, EC 2.5.1.89). Catalysed by tritrans,polycis-undecaprenyl-diphosphate synthase [geranylgeranyl-diphosphate specific]: uppS (NCAV_0511).

## Modules complete in this genome
C10-C20 isoprenoid biosynthesis, bacteria (M00364)
C10-C20 isoprenoid biosynthesis, archaea (M00365)
C5 isoprenoid biosynthesis, mevalonate pathway, archaea (M00849)
